DTDP-L-rhamnose biosynthesis in Halanaerobium kushneri

Class: Carbohydrate biosynthesis. Proteins placed by automatic annotation (unreviewed entries).

Member: dTDP-4-dehydrorhamnose 3,5-epimerase (EC 5.1.3.13). Genes: SAMN05421834_12840 (A0A1N7B6E0)
  dTDP-4-dehydro-6-deoxy-alpha-D-glucose = dTDP-4-dehydro-beta-L-rhamnose [RHEA:16969]
Other members. Genes: SAMN05421834_12838 (A0A1N7B690)
